# Carbohydrate metabolism > fermentation

Organism: Lotus japonicus
Source: MapMan bin assignment (PLAZA 5.0)

Carbohydrate metabolism > fermentation > acetic acid biosynthesis (9):
Lj1g0005849, Lj1g0016695, Lj1g0024973, Lj2g0003598, Lj3g0023215, Lj3g0025135, Lj4g0002511, Lj4g0020657, Lj6g0019898

Carbohydrate metabolism > fermentation > lactic acid fermentation (2):
Lj2g0000249 Lj4g0018948

Identifier: 3.11
Parent bin: Carbohydrate metabolism
Child terms with annotated genes: Carbohydrate metabolism > fermentation > acetic acid biosynthesis (9); Carbohydrate metabolism > fermentation > lactic acid fermentation (2)
